A KEGG organism pathway
Organism: Nonomuraea phyllanthi (Prokaryotes > Bacteria > Actinomycetota > Nonomuraea)
The steps and any description are KEGG's general ones. This genome's genes are matched to them by orthology.

[Reactions]
  3,4-Dihydroxybenzoate => 3-Carboxy-cis,cis-muconate. 3,4-Dihydroxybenzoate + Oxygen <=> 3-Carboxy-cis,cis-muconate (R01631, EC 1.13.11.3). Catalysed by protocatechuate 3,4-dioxygenase, alpha subunit: GBF35_20465; protocatechuate 3,4-dioxygenase, beta subunit: pcaH (GBF35_20460).

[Other genes on the map]
  GBF35_31470: extradiol ring-cleavage dioxygenase

The pathway described above: Polycyclic aromatic hydrocarbon degradation - Nonomuraea phyllanthi
KEGG pathway now00624
Class: Metabolism > Xenobiotics biodegradation and metabolism
